AGORA2 Megasphaera massiliensis NP3: Folate metabolism
Organism: Megasphaera massiliensis NP3
18 reactions and 14 genes.
Reactions are grouped by the subsystem they have in other AGORA2 strains.

1. 4-amino-4-deoxychorismate synthase (ADCS), EC 2.6.1.85
   chorismate + L-glutamine => 4-amino-4-deoxychorismate + L-glutamate  (cytoplasm)
   Genes: TX77_RS05675 or TX77_RS12430 or TX77_RS05680
   MetaNetX MNXR30623

2. alkaline phosphatase (Dihydroneopterin) (AKP1), EC 3.1.3.1
   7,8-dihydroneopterin 3-triphosphate(4-) + 3 H2O => Dihydroneopterin + 2 H+ + 3 phosphate  (cytoplasm)
   Genes: TX77_RS11785
   MetaNetX MNXR603

3. dihydroneopterin aldolase (DHNPA), EC 4.1.2.25
   Dihydroneopterin => 2-Amino-4-hydroxy-6-hydroxymethyl-7,8-dihydropteridine + glycolaldehyde  (cytoplasm)
   Genes: TX77_RS07985
   MetaNetX MNXR1567

4. dihydropteroate synthase (DHPS), EC 2.5.1.15
   2-Amino-4-hydroxy-6-hydroxymethyl-7,8-dihydropteridine + 4-Aminobenzoate => Dihydropteroate + H2O  (cytoplasm)
   Genes: TX77_RS12050
   MetaNetX MNXR1587

5. 2-amino-4-hydroxy-6-hydroxymethyldihydropteridine diphosphokinase (HPPK), EC 2.7.6.3
   2-Amino-4-hydroxy-6-hydroxymethyl-7,8-dihydropteridine + ATP => 2-Amino-4-hydroxy-6-hydroxymethyl-7,8-dihydropteridine diphosphate + AMP + H+  (cytoplasm)
   Genes: TX77_RS07980
   MetaNetX MNXR55638

6. dihydropteroate synthase (FOLD3), EC 2.5.1.15
   2-Amino-4-hydroxy-6-hydroxymethyl-7,8-dihydropteridine diphosphate + 4-Aminobenzoate => Dihydropteroate + Diphosphate  (cytoplasm)
   Genes: TX77_RS12050
   MetaNetX MNXR69004

7. dihydrofolate reductase (DHFOR2), EC 1.5.1.3
   7,8-Dihydrofolate + NADP+ <=> Folate + NADPH  (cytoplasm)
   Genes: TX77_RS04085
   MetaNetX MNXR2269

8. Dihydrofolate Reductase (DHFR), EC 1.5.1.3
   7,8-Dihydrofolate + H+ + NADPH <=> NADP+ + 5,6,7,8-Tetrahydrofolate  (cytoplasm)
   Genes: TX77_RS04085
   Rhea 15012; KEGG R00939; MetaNetX MNXR97401

9. Formate-Tetrahydrofolate Ligase (FTHFL), EC 6.3.2.17
   ATP + Formate + 5,6,7,8-Tetrahydrofolate => 10-Formyltetrahydrofolate + ADP + phosphate  (cytoplasm)
   Genes: TX77_RS06240
   MetaNetX MNXR2319

10. Methenyltetrahydrofolate Cyclohydrolase (MTHFC), EC 3.5.4.9
   H2O + 5,10-Methenyltetrahydrofolate <=> 10-Formyltetrahydrofolate + H+  (cytoplasm)
   Genes: TX77_RS06240 or (TX77_RS08895 and TX77_RS08895)
   Rhea 23703; KEGG R01655; MetaNetX MNXR101748

11. Formiminotetrahydrofolate Cyclodeaminase (Ec 4.3.1.4) (FORTHFC), EC 3.2.1.18
   5-Formiminotetrahydrofolate + 2 H+ <=> 5,10-Methenyltetrahydrofolate + Ammonium  (cytoplasm)
   Genes: TX77_RS06235
   MetaNetX MNXR82885

12. Methylenetetrahydrofolate Dehydrogenase (NADP) (MTHFD), EC 1.5.1.5
   5,10-Methylenetetrahydrofolate + NADP+ <=> 5,10-Methenyltetrahydrofolate + NADPH  (cytoplasm)
   Genes: TX77_RS08895 and TX77_RS08895
   Rhea 22815; KEGG R01220; MetaNetX MNXR101749

13. 5-Formethyltetrahydrofolate Cyclo-Ligase (FTHFCL), EC 6.3.3.2
   5-formyltetrahydrofolate(2-) + ATP => ADP + 5,10-Methenyltetrahydrofolate + phosphate  (cytoplasm)
   Genes: TX77_RS10000
   Rhea 10491; KEGG R02301; MetaNetX MNXR99668

14. methylenetetrahydrofolate reductase NADPH2 (METFR), EC 1.5.1.20
   5-Methyltetrahydrofolate + NADP+ <=> 2 H+ + 5,10-Methylenetetrahydrofolate + NADPH  (cytoplasm)
   Genes: TX77_RS10965
   MetaNetX MNXR3645

15. GTP 7, 8-8, 9-Dihydrolase (r0120), EC 3.5.4.16
   GTP + H2O => Formamidopyrimidine nucleoside triphosphate  (cytoplasm)
   Genes: TX77_RS07990
   MetaNetX MNXR2834

16. Formamidopyrimidine Nucleoside Triphosphate 7, 8-8, 9-Dihydrolase (r0775), EC 3.5.4.16
   Formamidopyrimidine nucleoside triphosphate + H2O => 2,5-Diaminopyrimidine nucleoside triphosphate + Formate + H+  (cytoplasm)
   Genes: TX77_RS07990
   MetaNetX MNXR85297

17. GTP 7, 8-8, 9-Dihydrolase (r0777), EC 3.5.4.16
   2,5-Diaminopyrimidine nucleoside triphosphate => 2,5-Diamino-6-(5-triphosphoryl-3,4-trihydroxy-2-oxopentyl)- amino-4-oxopyrimidine  (cytoplasm)
   Genes: TX77_RS07990
   MetaNetX MNXR74388

18. 2-Amino-4-Hydroxy-6- (Erythro-1, 2, 3-Trihydroxypropyl) Dihydropteridine Triphosphate 7, 8-8, 9-Dihydrolase (r0708), EC 3.5.4.16
   7,8-dihydroneopterin 3-triphosphate(4-) + H2O => 2,5-Diamino-6-(5-triphosphoryl-3,4-trihydroxy-2-oxopentyl)- amino-4-oxopyrimidine  (cytoplasm)
   Genes: TX77_RS07990
   MetaNetX MNXR74304